# Ubiquinone and other terpenoid-quinone biosynthesis - Shewanella piezotolerans
KEGG pathway swp00130
Organism: Shewanella piezotolerans (Prokaryotes > Bacteria > other Gammaproteobacteria > Shewanella)
Genes are placed on KEGG's reference pathway by orthology. The organism may not use every step.
Class: Metabolism > Metabolism of cofactors and vitamins

Menaquinone biosynthesis, chorismate (+ polyprenyl-PP) => menaquinol (module M00116, complete in this genome)
Step 1: Chorismate <=> Isochorismate (R01717, EC 5.4.4.2). Catalysed by menaquinone-specific isochorismate synthase: swp_4972.
Step 2: Isochorismate => 2-Succinyl-5-enolpyruvyl-6-hydroxy-3-cyclohexene-1-carboxylate. Isochorismate + 2-Oxoglutarate <=> 2-Succinyl-5-enolpyruvyl-6-hydroxy-3-cyclohexene-1-carboxylate + CO2 (R08165, EC 2.2.1.9). Catalysed by 2-succinyl-5-enolpyruvyl-6-hydroxy-3-cyclohexene-1-carboxylate synthase: swp_4792.
Step 3: 2-Succinyl-5-enolpyruvyl-6-hydroxy-3-cyclohexene-1-carboxylate => (1R,6R)-6-Hydroxy-2-succinylcyclohexa-2,4-diene-1-carboxylate. 2-Succinyl-5-enolpyruvyl-6-hydroxy-3-cyclohexene-1-carboxylate <=> (1R,6R)-6-Hydroxy-2-succinylcyclohexa-2,4-diene-1-carboxylate + Pyruvate (R08166, EC 4.2.99.20). Catalysed by 2-succinyl-6-hydroxy-2,4-cyclohexadiene-1-carboxylate synthase: swp_4793.
Step 4: (1R,6R)-6-Hydroxy-2-succinylcyclohexa-2,4-diene-1-carboxylate => 2-Succinylbenzoate. 2-Succinylbenzoate + H2O <=> (1R,6R)-6-Hydroxy-2-succinylcyclohexa-2,4-diene-1-carboxylate (R04031, EC 4.2.1.113). Catalysed by o-succinylbenzoate synthase: swp_4795.
Step 5: 2-Succinylbenzoate => 2-Succinylbenzoyl-CoA. ATP + 2-Succinylbenzoate + CoA <=> AMP + Diphosphate + 2-Succinylbenzoyl-CoA (R04030, EC 6.2.1.26). Catalysed by o-succinylbenzoate---CoA ligase: swp_4796.
Step 6: 2-Succinylbenzoyl-CoA <=> 1,4-Dihydroxy-2-naphthoyl-CoA. 2-Succinylbenzoyl-CoA <=> 1,4-Dihydroxy-2-naphthoyl-CoA + H2O (R07263, EC 4.1.3.36). Catalysed by naphthoate synthase: swp_5136.
Step 7: 1,4-Dihydroxy-2-naphthoyl-CoA => 1,4-Dihydroxy-2-naphthoate. 1,4-Dihydroxy-2-naphthoyl-CoA + H2O <=> 1,4-Dihydroxy-2-naphthoate + CoA (R07262, EC 3.1.2.28). Catalysed by 1,4-dihydroxy-2-naphthoyl-CoA hydrolase: swp_4434.
Step 8: 1,4-Dihydroxy-2-naphthoate + all-trans-Polyprenyl diphosphate => Demethylmenaquinol. all-trans-Polyprenyl diphosphate + 1,4-Dihydroxy-2-naphthoate <=> Demethylmenaquinol + Diphosphate + CO2 (R10757, EC 2.5.1.74). Catalysed by 1,4-dihydroxy-2-naphthoate polyprenyltransferase: swp_3402.
Step 9: Demethylmenaquinol => Menaquinol. Demethylmenaquinol + S-Adenosyl-L-methionine <=> Menaquinol + S-Adenosyl-L-homocysteine (R09736, EC 2.1.1.163). Catalysed by demethylmenaquinone methyltransferase / 2-methoxy-6-polyprenyl-1,4-benzoquinol methylase: swp_0451.

Ubiquinone biosynthesis, prokaryotes, chorismate (+ polyprenyl-PP) => ubiquinol (module M00117, complete in this genome)
Step 1: Chorismate <=> 4-Hydroxybenzoate. 4-Hydroxybenzoate + Pyruvate <=> Chorismate (R01302, EC 4.1.3.40). Catalysed by chorismate lyase: swp_5042.
Step 2: 4-Hydroxybenzoate + all-trans-Polyprenyl diphosphate => 4-Hydroxy-3-polyprenylbenzoate. all-trans-Polyprenyl diphosphate + 4-Hydroxybenzoate <=> 4-Hydroxy-3-polyprenylbenzoate + Diphosphate (R05000, EC 2.5.1.39). Catalysed by 4-hydroxybenzoate polyprenyltransferase: swp_4693.
Step 3: 4-Hydroxy-3-polyprenylbenzoate => 2-Polyprenylphenol. 2-Polyprenylphenol + CO2 <=> 4-Hydroxy-3-polyprenylbenzoate (R04985, EC 4.1.1.98). Catalysed by 4-hydroxy-3-polyprenylbenzoate decarboxylase: swp_4641; flavin prenyltransferase: swp_4398.
Step 4: 2-Polyprenylphenol => 2-Polyprenyl-6-hydroxyphenol. 2-Polyprenylphenol + NADPH + H+ + Oxygen <=> 2-Polyprenyl-6-hydroxyphenol + NADP+ + H2O (R08768, EC 1.14.13.240). Catalysed by 2-polyprenylphenol 6-hydroxylase: swp_0912.
Step 5: 2-Polyprenyl-6-hydroxyphenol => 2-Polyprenyl-6-methoxyphenol. 2-Polyprenyl-6-hydroxyphenol + S-Adenosyl-L-methionine <=> 2-Polyprenyl-6-methoxyphenol + S-Adenosyl-L-homocysteine (R08769, EC 2.1.1.222). Catalysed by 2-polyprenyl-6-hydroxyphenyl methylase / 3-demethylubiquinone-9 3-methyltransferase: swp_2480.
Step 6: 2-Polyprenyl-6-methoxyphenol => 2-Methoxy-6-all-trans-polyprenyl-1,4-benzoquinol. 2-Polyprenyl-6-methoxyphenol + Oxygen <=> 2-Methoxy-6-all-trans-polyprenyl-1,4-benzoquinol + H2O (R12658, EC 1.14.13.-). Catalysed by 2-octaprenyl-6-methoxyphenol hydroxylase: swp_0911.
Step 7: 2-Methoxy-6-all-trans-polyprenyl-1,4-benzoquinol => 5-Methoxy-2-methyl-3-(all-trans-polyprenyl)benzene-1,4-diol. S-Adenosyl-L-methionine + 2-Methoxy-6-all-trans-polyprenyl-1,4-benzoquinol <=> S-Adenosyl-L-homocysteine + 5-Methoxy-2-methyl-3-(all-trans-polyprenyl)benzene-1,4-diol (R09737, EC 2.1.1.201). Catalysed by demethylmenaquinone methyltransferase / 2-methoxy-6-polyprenyl-1,4-benzoquinol methylase: swp_0451.
Step 8: 5-Methoxy-2-methyl-3-(all-trans-polyprenyl)benzene-1,4-diol => 3-Demethylubiquinol. 5-Methoxy-2-methyl-3-(all-trans-polyprenyl)benzene-1,4-diol + Reduced acceptor + Oxygen <=> 3-Demethylubiquinol + Acceptor + H2O (R12067, EC 1.14.99.60). Catalysed by 3-demethoxyubiquinol 3-hydroxylase: swp_3905.
Step 9: 3-Demethylubiquinol => Ubiquinol. S-Adenosyl-L-methionine + 3-Demethylubiquinol <=> S-Adenosyl-L-homocysteine + Ubiquinol (R12657, EC 2.1.1.64). Catalysed by 2-polyprenyl-6-hydroxyphenyl methylase / 3-demethylubiquinone-9 3-methyltransferase: swp_2480.

Ubiquinone biosynthesis, O2-independent, prokaryotes, chorismate (+ polyprenyl-PP) => ubiquinol (module M00989, complete in this genome)
Step 1: Chorismate <=> 4-Hydroxybenzoate. Reaction R01302 (swp_5042), as in step 1 of module M00117.
Step 2: 4-Hydroxybenzoate + all-trans-Polyprenyl diphosphate => 4-Hydroxy-3-polyprenylbenzoate. Reaction R05000 (swp_4693), as in step 2 of module M00117.
Step 3: 4-Hydroxy-3-polyprenylbenzoate => 2-Polyprenylphenol. Reaction R04985 (swp_4641, swp_4398), as in step 3 of module M00117.
Step 4: 2-Polyprenylphenol => 2-Polyprenyl-6-hydroxyphenol. 2-Polyprenylphenol + Prephenate + Acceptor <=> 2-Polyprenyl-6-hydroxyphenol + Phenylpyruvate + CO2 + Reduced acceptor (R13439, EC 1.97.1.15). Catalysed by 2-(all-trans-polyprenyl)phenol 6-hydroxylase (prephenate) UbiU: swp_1260; 2-(all-trans-polyprenyl)phenol 6-hydroxylase (prephenate) UbiV: swp_1259.
Step 5: 2-Polyprenyl-6-hydroxyphenol => 2-Polyprenyl-6-methoxyphenol. Reaction R08769 (swp_2480), as in step 5 of module M00117.
Step 6: 2-Polyprenyl-6-methoxyphenol => 2-Methoxy-6-all-trans-polyprenyl-1,4-benzoquinol. 2-Polyprenyl-6-methoxyphenol + Prephenate + Acceptor <=> 2-Methoxy-6-all-trans-polyprenyl-1,4-benzoquinol + Phenylpyruvate + CO2 + Reduced acceptor (R13440, EC 1.97.1.15). Catalysed by 2-(all-trans-polyprenyl)phenol 6-hydroxylase (prephenate) UbiU: swp_1260; 2-(all-trans-polyprenyl)phenol 6-hydroxylase (prephenate) UbiV: swp_1259.
Step 7: 2-Methoxy-6-all-trans-polyprenyl-1,4-benzoquinol => 5-Methoxy-2-methyl-3-(all-trans-polyprenyl)benzene-1,4-diol. Reaction R09737 (swp_0451), as in step 7 of module M00117.
Step 8: 5-Methoxy-2-methyl-3-(all-trans-polyprenyl)benzene-1,4-diol => 3-Demethylubiquinol. 5-Methoxy-2-methyl-3-(all-trans-polyprenyl)benzene-1,4-diol + Prephenate + Acceptor <=> 3-Demethylubiquinol + Phenylpyruvate + CO2 + Reduced acceptor (R13441, EC 1.97.1.15). Catalysed by 2-(all-trans-polyprenyl)phenol 6-hydroxylase (prephenate) UbiU: swp_1260; 2-(all-trans-polyprenyl)phenol 6-hydroxylase (prephenate) UbiV: swp_1259.
Step 9: 3-Demethylubiquinol => Ubiquinol. Reaction R12657 (swp_2480), as in step 9 of module M00117.

Further reactions
  Links 2-Polyprenyl-3-methyl-6-methoxy-1,4-benzoquinone and 2-Polyprenyl-3-methyl-5-hydroxy-6-methoxy-1,4-benzoquinone. 2-Polyprenyl-3-methyl-6-methoxy-1,4-benzoquinone + Reduced acceptor + Oxygen <=> 2-Polyprenyl-3-methyl-5-hydroxy-6-methoxy-1,4-benzoquinone + Acceptor + H2O (R08775, EC 1.14.13.-). Catalysed by 3-demethoxyubiquinol 3-hydroxylase: swp_3905.
  3-(4-Hydroxyphenyl)pyruvate => Homogentisate. 3-(4-Hydroxyphenyl)pyruvate + Oxygen <=> Homogentisate + CO2 (R02521, EC 1.13.11.27). Catalysed by 4-hydroxyphenylpyruvate dioxygenase: swp_2871.
  2-Polyprenyl-6-methoxyphenol + Oxygen <=> 2-Polyprenyl-6-methoxy-1,4-benzoquinone + H2O (R08773, EC 1.14.13.-). Catalysed by 2-octaprenyl-6-methoxyphenol hydroxylase: swp_0911.
  2-Polyprenyl-6-methoxy-1,4-benzoquinone + S-Adenosyl-L-methionine <=> 2-Polyprenyl-3-methyl-6-methoxy-1,4-benzoquinone + S-Adenosyl-L-homocysteine (R08774). Catalysed by demethylmenaquinone methyltransferase / 2-methoxy-6-polyprenyl-1,4-benzoquinol methylase: swp_0451.

Other genes on the map
  swp_1261: Sterol-binding [K24843]

Modules complete in this genome
  Menaquinone biosynthesis, chorismate (+ polyprenyl-PP) => menaquinol (M00116)
  Ubiquinone biosynthesis, prokaryotes, chorismate (+ polyprenyl-PP) => ubiquinol (M00117)
  Ubiquinone biosynthesis, O2-independent, prokaryotes, chorismate (+ polyprenyl-PP) => ubiquinol (M00989)
